Organism: Brassica napus
Source: MapMan bin assignment (PLAZA 5.0)

Genes assigned to this bin (8):
A06p39340, C07p38930, A02p37280, A01p15540, C09p04650, C02p56310, A09p04340, C01p19460

MapMan bin: Phytohormone action > gibberellin > perception and signal transduction > substrate adaptor of SCF ubiquitin ligase (SLY)
Identifier: 11.6.2.3
Parent bin: Phytohormone action > gibberellin > perception and signal transduction
